Pectin degradation in Bacillus zhangzhouensis

Class: Glycan metabolism. Proteins placed by automatic annotation (unreviewed entries).

Sub-pathway: 2-dehydro-3-deoxy-D-gluconate from pectin
Step 1 of 5: pectinesterase (EC 3.1.1.11). Genes: BA70_14380 (A0A081LE32)
  [(1->4)-alpha-D-galacturonosyl methyl ester](n) + n H2O = [(1->4)-alpha-D-galacturonosyl](n) + n methanol + n H(+) [RHEA:22380]
Step 4 of 5: 5-dehydro-4-deoxy-D-glucuronate isomerase (EC 5.3.1.17). Genes: kduI (BA70_11070, A0A081LEI5)
  5-dehydro-4-deoxy-D-glucuronate = 3-deoxy-D-glycero-2,5-hexodiulosonate [RHEA:23896]
